Organism: Eutypa lata UCREL1. Proteins placed by automatic annotation (unreviewed entries).

Sub-pathway: AMP from adenosine
Step 1 of 1: adenosine kinase (EC 2.7.1.20). Genes: UCREL1_8388 (M7T4D4)
  adenosine + ATP = AMP + ADP + H(+) [RHEA:20824]

Pathway: AMP biosynthesis via salvage pathway (purine metabolism) in Eutypa lata UCREL1.
